Menaquinone biosynthesis in Pangasianodon hypophthalmus

Class: Quinol/quinone metabolism. Proteins placed by automatic annotation (unreviewed entries).

Member: 4-hydroxybenzoate polyprenyltransferase (EC 2.5.1.39). Genes: PHYPO_G00235360 (A0A5N5NN05)
  menadiol + (2E,6E,10E)-geranylgeranyl diphosphate = menaquinol-4 + diphosphate [RHEA:74083]
  all-trans-decaprenyl diphosphate + 4-hydroxybenzoate = 4-hydroxy-3-(all-trans-decaprenyl)benzoate + diphosphate [RHEA:44564]
